Pathway: Peptidoglycan biosynthesis - Actimicrobium sp. CCC2.4
KEGG pathway actb00550
Organism: Actimicrobium sp. CCC2.4 (Prokaryotes > Bacteria > Betaproteobacteria > Actimicrobium)
Derived from the reference map by orthology, which does not show that the pathway is active here.
Class: Metabolism > Glycan biosynthesis and metabolism

[Reactions]
* UDP-N-acetyl-alpha-D-glucosamine => UDP-N-acetyl-3-(1-carboxyvinyl)-D-glucosamine. Phosphoenolpyruvate + UDP-N-acetyl-alpha-D-glucosamine <=> UDP-N-acetyl-3-(1-carboxyvinyl)-D-glucosamine + Orthophosphate (R00660, EC 2.5.1.7). Catalysed by UDP-N-acetylglucosamine 1-carboxyvinyltransferase: murA (RHM62_00295).
* UDP-N-acetyl-3-(1-carboxyvinyl)-D-glucosamine => UDP-N-acetylmuramate. UDP-N-acetylmuramate + NAD+ <=> UDP-N-acetyl-3-(1-carboxyvinyl)-D-glucosamine + NADH + H+ (R03191, EC 1.3.1.98). Catalysed by UDP-N-acetylmuramate dehydrogenase: murB (RHM62_17075).
* UDP-N-acetylmuramate => UDP-N-acetylmuramoyl-L-alanine. ATP + UDP-N-acetylmuramate + L-Alanine <=> ADP + Orthophosphate + UDP-N-acetylmuramoyl-L-alanine (R03193, EC 6.3.2.8). Catalysed by UDP-N-acetylmuramate--alanine ligase: murC (RHM62_04340).
* UDP-N-acetylmuramoyl-L-alanine => UDP-N-acetylmuramoyl-L-alanyl-D-glutamate. ATP + UDP-N-acetylmuramoyl-L-alanine + D-Glutamate <=> ADP + Orthophosphate + UDP-N-acetylmuramoyl-L-alanyl-D-glutamate (R02783, EC 6.3.2.9). Catalysed by UDP-N-acetylmuramoylalanine--D-glutamate ligase: murD (RHM62_04325).
* UDP-N-acetylmuramoyl-L-alanyl-gamma-D-glutamyl-L-lysine + D-Alanyl-D-alanine => UDPMurNAc(oyl-L-Ala-D-gamma-Glu-L-Lys-D-Ala-D-Ala). ATP + UDP-N-acetylmuramoyl-L-alanyl-gamma-D-glutamyl-L-lysine + D-Alanyl-D-alanine <=> ADP + Orthophosphate + UDPMurNAc(oyl-L-Ala-D-gamma-Glu-L-Lys-D-Ala-D-Ala) (R04573, EC 6.3.2.10). Catalysed by UDP-N-acetylmuramoyl-tripeptide--D-alanyl-D-alanine ligase: murF (RHM62_04315).
* UDPMurNAc(oyl-L-Ala-D-gamma-Glu-L-Lys-D-Ala-D-Ala) + di-trans,poly-cis-Undecaprenyl phosphate => MurAc(oyl-L-Ala-D-gamma-Glu-L-Lys-D-Ala-D-Ala)-diphospho-undecaprenol. UDPMurNAc(oyl-L-Ala-D-gamma-Glu-L-Lys-D-Ala-D-Ala) + di-trans,poly-cis-Undecaprenyl phosphate <=> UMP + MurAc(oyl-L-Ala-D-gamma-Glu-L-Lys-D-Ala-D-Ala)-diphospho-undecaprenol (R05629, EC 2.7.8.13). Catalysed by phospho-N-acetylmuramoyl-pentapeptide-transferase: mraY (RHM62_04320).
* MurAc(oyl-L-Ala-D-gamma-Glu-L-Lys-D-Ala-D-Ala)-diphospho-undecaprenol => Undecaprenyl-diphospho-N-acetylmuramoyl-(N-acetylglucosamine)-L-alanyl-gamma-D-glutamyl-L-lysyl-D-alanyl-D-alanine. MurAc(oyl-L-Ala-D-gamma-Glu-L-Lys-D-Ala-D-Ala)-diphospho-undecaprenol + UDP-N-acetyl-alpha-D-glucosamine <=> Undecaprenyl-diphospho-N-acetylmuramoyl-(N-acetylglucosamine)-L-alanyl-gamma-D-glutamyl-L-lysyl-D-alanyl-D-alanine + UDP (R05662, EC 2.4.1.227). Catalysed by UDP-N-acetylglucosamine--N-acetylmuramyl-(pentapeptide) pyrophosphoryl-undecaprenol N-acetylglucosamine transferase: murG (RHM62_04335).
* UDP-N-acetylmuramoyl-L-alanyl-D-glutamate => UDP-N-acetylmuramoyl-L-alanyl-gamma-D-glutamyl-meso-2,6-diaminopimelate. ATP + UDP-N-acetylmuramoyl-L-alanyl-D-glutamate + meso-2,6-Diaminoheptanedioate <=> ADP + Orthophosphate + UDP-N-acetylmuramoyl-L-alanyl-gamma-D-glutamyl-meso-2,6-diaminopimelate (R02788, EC 6.3.2.13). Catalysed by UDP-N-acetylmuramoyl-L-alanyl-D-glutamate--2,6-diaminopimelate ligase: RHM62_04310.
* UDP-N-acetylmuramoyl-L-alanyl-gamma-D-glutamyl-meso-2,6-diaminopimelate + D-Alanyl-D-alanine => UDP-N-acetylmuramoyl-L-alanyl-D-glutamyl-6-carboxy-L-lysyl-D-alanyl-D-alanine. ATP + UDP-N-acetylmuramoyl-L-alanyl-gamma-D-glutamyl-meso-2,6-diaminopimelate + D-Alanyl-D-alanine <=> ADP + Orthophosphate + UDP-N-acetylmuramoyl-L-alanyl-D-glutamyl-6-carboxy-L-lysyl-D-alanyl-D-alanine (R04617, EC 6.3.2.10). Catalysed by UDP-N-acetylmuramoyl-tripeptide--D-alanyl-D-alanine ligase: murF.
* UDP-N-acetylmuramoyl-L-alanyl-D-glutamyl-6-carboxy-L-lysyl-D-alanyl-D-alanine + di-trans,poly-cis-Undecaprenyl phosphate => Undecaprenyl-diphospho-N-acetylmuramoyl-L-alanyl-D-glutamyl-meso-2,6-diaminopimeloyl-D-alanyl-D-alanine. UDP-N-acetylmuramoyl-L-alanyl-D-glutamyl-6-carboxy-L-lysyl-D-alanyl-D-alanine + di-trans,poly-cis-Undecaprenyl phosphate <=> UMP + Undecaprenyl-diphospho-N-acetylmuramoyl-L-alanyl-D-glutamyl-meso-2,6-diaminopimeloyl-D-alanyl-D-alanine (R05630, EC 2.7.8.13). Catalysed by phospho-N-acetylmuramoyl-pentapeptide-transferase: mraY.
* Undecaprenyl-diphospho-N-acetylmuramoyl-L-alanyl-D-glutamyl-meso-2,6-diaminopimeloyl-D-alanyl-D-alanine => Undecaprenyl-diphospho-N-acetylmuramoyl-(N-acetylglucosamine)-L-alanyl-D-glutamyl-meso-2,6-diaminopimeloyl-D-alanyl-D-alanine. Undecaprenyl-diphospho-N-acetylmuramoyl-L-alanyl-D-glutamyl-meso-2,6-diaminopimeloyl-D-alanyl-D-alanine + UDP-N-acetyl-alpha-D-glucosamine <=> Undecaprenyl-diphospho-N-acetylmuramoyl-(N-acetylglucosamine)-L-alanyl-D-glutamyl-meso-2,6-diaminopimeloyl-D-alanyl-D-alanine + UDP (R05032, EC 2.4.1.227). Catalysed by UDP-N-acetylglucosamine--N-acetylmuramyl-(pentapeptide) pyrophosphoryl-undecaprenol N-acetylglucosamine transferase: murG.
* UDP-N-acetyl-3-(1-carboxyvinyl)-D-glucosamine => UDP-N-acetylmuramate. UDP-N-acetylmuramate + NADP+ <=> UDP-N-acetyl-3-(1-carboxyvinyl)-D-glucosamine + NADPH + H+ (R03192, EC 1.3.1.98). Catalysed by UDP-N-acetylmuramate dehydrogenase: murB.
* D-Alanine <=> D-Alanyl-D-alanine. ATP + 2 D-Alanine <=> ADP + Orthophosphate + D-Alanyl-D-alanine (R01150, EC 6.3.2.4). Catalysed by D-alanine-D-alanine ligase: RHM62_04345.
* trans,trans-Farnesyl diphosphate => di-trans,poly-cis-Undecaprenyl diphosphate. trans,trans-Farnesyl diphosphate + 8 Isopentenyl diphosphate <=> di-trans,poly-cis-Undecaprenyl diphosphate + 8 Diphosphate (R06447, EC 2.5.1.31). Catalysed by undecaprenyl diphosphate synthase: uppS (RHM62_09255).
* di-trans,poly-cis-Undecaprenyl diphosphate => di-trans,poly-cis-Undecaprenyl phosphate. di-trans,poly-cis-Undecaprenyl diphosphate + H2O <=> di-trans,poly-cis-Undecaprenyl phosphate + Orthophosphate (R05627, EC 3.6.1.27). Catalysed by undecaprenyl-diphosphatase: RHM62_18380.

[Other genes on the map]
* mtgA (RHM62_04910): monofunctional biosynthetic peptidoglycan transglycosylase [K03814; EC 2.4.99.28]
* RHM62_00485: penicillin-binding protein 1A [K05366; EC 2.4.99.28, 3.4.16.4]
* RHM62_10225: penicillin-binding protein 1A [K05366; EC 2.4.99.28, 3.4.16.4]
* ftsW (RHM62_04330): putative lipid II flippase FtsW [K03588; EC 2.4.99.28]
* rodA (RHM62_02665): rod shape-determining protein RodA [K05837; EC 2.4.99.28]
* mrdA (RHM62_02660): penicillin-binding protein 2 [K05515; EC 3.4.16.4]
* RHM62_04305: penicillin-binding protein 2 [K03587; EC 3.4.16.4]
* RHM62_02075: D-alanyl-D-alanine carboxypeptidase family protein [K07258; EC 3.4.16.4]
* dacB (RHM62_17460): D-alanyl-D-alanine carboxypeptidase/D-alanyl-D-alanine-endopeptidase [K07259; EC 3.4.16.4, 3.4.21.-]
